L-proline biosynthesis in Luteococcus japonicus LSP_Lj1

Class: Amino-acid biosynthesis. Proteins placed by automatic annotation (unreviewed entries).

Sub-pathway: L-glutamate 5-semialdehyde from L-glutamate
Step 1 of 2: glutamate 5-kinase (EC 2.7.2.11). Genes: proB (FM114_03350, A0A1R4IRF7)
  L-glutamate + ATP = L-glutamyl 5-phosphate + ADP [RHEA:14877]
Step 2 of 2: glutamate-5-semialdehyde dehydrogenase (EC 1.2.1.41). Genes: proA (FM114_03345, A0A1R4IRF0)
  L-glutamate 5-semialdehyde + phosphate + NADP(+) = L-glutamyl 5-phosphate + NADPH + H(+) [RHEA:19541]

Sub-pathway: L-proline from L-glutamate 5-semialdehyde
Step 1 of 1: pyrroline-5-carboxylate reductase (EC 1.5.1.2). Genes: proC (FM114_01275, A0A1R4IDW1)
  L-proline + NAD(+) = (S)-1-pyrroline-5-carboxylate + NADH + 2 H(+) [RHEA:14105]
  L-proline + NADP(+) = (S)-1-pyrroline-5-carboxylate + NADPH + 2 H(+) [RHEA:14109]
